Organism: Lactococcus protaetiae. Proteins placed by automatic annotation (unreviewed entries).

Member: aldose 1-epimerase (EC 5.1.3.3). Genes: FLP15_00505 (A0A514Z5Q3), FLP15_07990 (A0A514ZBH7)
  alpha-D-glucose = beta-D-glucose [RHEA:10264]

Pathway: hexose metabolism (carbohydrate metabolism) in Lactococcus protaetiae.
